brassinosteroid biosynthesis II

Organism: Cicer arietinum ICC4958
Source: Carietinum_icc4958Cyc enzyme list, placed on PMN pathways by enzyme name (computationally predicted pathway/genome database)

Reaction steps:
1. campesterol => campest-4-en-3β-ol (EC 5.3.3.1; RXN-709)
   no enzyme is linked to this step in the database
2. campest-4-en-3β-ol + NAD+ => campest-4-en-3-one + NADH + H+ (EC 1.1.1.357; RXN-710)
   no enzyme is linked to this step in the database
3. H+ + campest-4-en-3-one + dioxygen + NADPH => (22α)-hydroxy-campest-4-en-3-one + H2O + NADP+ (EC 1.14.13; RXN-4231)
   enzyme: campest-4-en-3-one hydroxylase, encoded by Ca_15202, Ca_20678, Ca_20693
4. H+ + campesterol + dioxygen + NADPH => (22α)-hydroxy-campesterol + H2O + NADP+ (EC 1.14.13; RXN-4225)
   enzyme: campesterol,NADPH:oxygen oxidoreductase, encoded by Ca_15202, Ca_20678, Ca_20693
5. (22α)-hydroxy-campesterol + an oxidized electron carrier => (22α)-hydroxy-campest-4-en-3-one + a reduced two electron carrier (EC 1.1.99; RXN-4226)
   no enzyme is linked to this step in the database
6. H+ + (22α)-hydroxy-campest-4-en-3-one + NADPH => (22S,24R)-22-hydroxy-5α-ergostan-3-one + NADP+ (EC 1.3.1; RXN-4229)
   no enzyme is linked to this step in the database
   follows step 3
7. H+ + campest-4-en-3-one + NADPH => (5α)-campestan-3-one + NADP+ (EC 1.3.1; RXN-711)
   no enzyme is linked to this step in the database
   follows step 2
8. H+ + (5α)-campestan-3-one + dioxygen + NADPH => (22S,24R)-22-hydroxy-5α-ergostan-3-one + H2O + NADP+ (EC 1.14.13; RXN-4230)
   no enzyme is linked to this step in the database
9. (22S,24R)-22-hydroxy-5α-ergostan-3-one + a reduced two electron carrier => 6-deoxocathasterone + an oxidized electron carrier (EC 1.1; RXN-4228)
   no enzyme is linked to this step in the database
   follows step 6
10. (5α)-campestan-3-one + a reduced two electron carrier => campestanol + an oxidized electron carrier (EC 1.1; RXN-712)
   no enzyme is linked to this step in the database
   follows step 7
11. H+ + campestanol + dioxygen + NADPH => 6-deoxocathasterone + H2O + NADP+ (EC 1.14.13; RXN-773)
   enzyme: campestanol hydroxylase, encoded by Ca_15202, Ca_20678, Ca_20693
12. 6-deoxocathasterone + dioxygen + a reduced two electron carrier => 6-deoxoteasterone + H2O + an oxidized electron carrier (EC 1.14.99; RXN-774)
   enzyme: 6-deoxocathasterone hydroxylase, encoded by Ca_13110, Ca_03441
   follows step 9
13. 6-deoxoteasterone + an oxidized electron carrier => 3-dehydro-6-deoxoteasterone + a reduced two electron carrier (EC 1.1; RXN-775)
   no enzyme is linked to this step in the database
14. (22S,24R)-22-hydroxy-5α-ergostan-3-one + dioxygen + NADPH + H+ => 3-dehydro-6-deoxoteasterone + NADP+ + H2O (EC 1.14.13.112; RXN-11101)
   enzyme: (22S)-22-hydroxy-5alpha-campestan-3-one C-23 hydroxylase, encoded by Ca_19195, Ca_23298, Ca_22432
   follows step 6
15. H+ + (22α)-hydroxy-campest-4-en-3-one + NADPH + dioxygen => (22R,23R)-22,23-dihydroxy-campest-4-en-3-one + NADP+ + H2O (EC 1.14.13; RXN-11530)
   enzyme: (22S)-22-hydroxy-campest-4-en-3-one C-23 hydroxylase, encoded by Ca_19195, Ca_23298, Ca_22432
   follows step 5
16. H+ + (22α)-hydroxy-campesterol + NADPH + dioxygen => (22R,23R)-22,23-dihydroxycampesterol + NADP+ + H2O (EC 1.14.13; RXN-11529)
   enzyme: (22S)-22-hydroxy-campesterol C-23 hydroxylase, encoded by Ca_19195, Ca_23298, Ca_22432
   follows step 4
17. (22R,23R)-22,23-dihydroxycampesterol + an oxidized electron carrier => (22R,23R)-22,23-dihydroxy-campest-4-en-3-one + a reduced two electron carrier (EC 1.1.99; RXN-11533)
   no enzyme is linked to this step in the database
18. (22R,23R)-22,23-dihydroxy-campest-4-en-3-one + a reduced two electron carrier => 3-dehydro-6-deoxoteasterone + an oxidized electron carrier (EC 1.1; RXN-11534)
   no enzyme is linked to this step in the database
   follows step 15
19. 3-dehydro-6-deoxoteasterone + a reduced two electron carrier => 6-deoxotyphasterol + an oxidized electron carrier (EC 1.1; RXN-776)
   no enzyme is linked to this step in the database
   follows step 14, 13
20. a reduced two electron carrier + (22S,24R)-22-hydroxy-5α-ergostan-3-one => 3-epi-6-deoxocathasterone + an oxidized electron carrier (EC 1.1.99; RXN-11532)
   no enzyme is linked to this step in the database
   follows step 6
21. H+ + 3-epi-6-deoxocathasterone + NADPH + dioxygen => 6-deoxotyphasterol + NADP+ + H2O (EC 1.14.13; RXN-11531)
   enzyme: 3-epi-6-deoxocathasterone C-23 hydroxylase, encoded by Ca_19195, Ca_23298, Ca_22432

Genes (8): Ca_15202, Ca_20678, Ca_20693, Ca_13110, Ca_03441, Ca_19195, Ca_23298, Ca_22432

Identifier: PWY-2582
Synonyms: brassinosteroid biosynthesis - C-22 oxidation branch
Pathway class: Brassinosteroid Biosynthesis
Part of: superpathway of C28 brassinosteroid biosynthesis
Linked pathways: 6-deoxotyphasterol -> brassinosteroid biosynthesis I
Evidence in the reference record: experimental
References: PMID 10377996, 12376657, 17138693

Summary (from the reference record of this pathway):
Brassinosteroids are steroidal hormones that regulate the growth and development of plants. Brassinosteroids are C27, C28 and C29 steroids depending on their C-24 alkyl substituents. More than 50 free, naturally occurring brassinosteroids have been identified in plants, of which brassinolide (BL) is the most biologically active C28, and together with its C28 congeners, is distributed widely in the plant kingdom [PMID 15012241]. The biosynthesis pathway of brassinolide was initially elucidated using cultured Catharanthus roseus cells. Extensive metabolic studies suggested parallel-branched brassinolide pathways, namely the early and late C-6 oxidation pathways [PMID 14502988]. It has been proposed that the late C-6 oxidation pathway plays a predominant role in the light, whereas the early C-6 oxidation pathway is dominant in the dark (see brassinosteroid biosynthesis I) [PMID 10982435]. Recent studies suggest that there is a crosstalk between these parallel pathways, implying that they are not totally autonomous. The operation of an early C-22 oxidation branch of the brassinosteroid biosynthetic pathway has also been demonstrated [PMID 12376657]. The existence of this alternative biosynthesis branch has been postulated from the study of the Arabidopsis thaliana sax1 and det2 mutants. This novel bypass pathway is composed of C22-hydroxylated compounds. The sax1 phenotype could be rescued by application of synthetic 22α-hydroxy-campest-4-en-3-one and 22α-hydroxy-5α-campestan-3-one. These compounds have since been detected in planta [PMID 12376657, 11489171]. This C22α-hydroxy pathway seems to be active in the dark as, under those conditions, its compounds can also phenotypically restore dwf4 and det2 [PMID 10377996]. The Arabidopsis DWF4 which encodes a CYP90B1 monooxygenase was subsequently cloned. In vitro kinetic analysis showed that the Km value for campesterol was 9 times lower than that for campestanol, and that the catalytic efficiency (Kcat/Km) for campesterol was 325 times higher than that for campestanol [PMID 16460510]. In Arabidopsis seedlings, the concentration of campesterol was found to be 58 times higher than that of campestanol. Taken together it suggests that campesterol is the major substrate of CYP90B1 and that the C-22 hydroxylation branch is the main route of brassinosteroid biosynthesis in plants (at least in Arabidopsis) [PMID 16460510]. Additional shortcuts by C-23 hydroxylation have also been detected recently [PMID 17138693].
